# Dilated cardiomyopathy - Dipodomys spectabilis (banner-tailed kangaroo rat)
KEGG pathway dsp05414
Organism: Dipodomys spectabilis (banner-tailed kangaroo rat) (Eukaryotes > Animals > Mammals > Rodents)
Derived from the reference map by orthology, which does not show that the pathway is active here.
Class: Human Diseases > Cardiovascular disease

Dilated cardiomyopathy (DCM) is a heart muscle disease characterised by dilation and impaired contraction of the left or both ventricles that results in progressive heart failure and sudden cardiac death from ventricular arrhythmia. Genetically inherited forms of DCM ("familial" DCM) have been identified in 25-35% of patients presenting with this disease, and the inherited gene defects are an important cause of "familial" DCM. The pathophysiology may be separated into two categories: defects in force generation and defects in force transmission. In cases where an underlying pathology cannot be identified, the patient is diagnosed with an "idiopathic" DCM. Current hypotheses regarding causes of "idiopathic" DCM focus on myocarditis induced by enterovirus and subsequent autoimmune myocardium impairments. Antibodies to the beta1-adrenergic receptor (beta1AR), which are detected in a substantial number of patients with "idiopathic" DCM, may increase the concentration of intracellular cAMP and intracellular Ca2+, a condition often leading to a transient hyper-performance of the heart followed by depressed heart function and heart failure.

Interactions and regulation (reference wiring, genes placed by orthology):
  Lama2/Lama1 binds Dag1.
  Dag1 binds Dag1.
  Dag1 binds Dmd and the complex of Sgcd + Sgcg/Sgcz + Sgcb + Sgca/Sgce.
  Dmd binds Actg1/Actb.
  The complex of Itga1 group (Itga1, Itga2, Itga2b, Itga3, Itga4, Itga5, Itga6, Itga8, Itga9, Itga10, Itga11, Itgav, 122124386 [ITGA7]) + Itgb1 group (Itgb1, Itgb3, Itgb4, Itgb5, Itgb6, Itgb7, Itgb8) binds Actg1/Actb.
  Cav3 binds Nos1.
  Nos1 binds the complex of Snta1/Sntb1/Sntb2 + Dtna + Dmd.
  Adrb1 activates 122124612 [GNAS]/122124614 [GNAS].
  122124612 [GNAS]/122124614 [GNAS] activates Adcy1 group (Adcy1, Adcy2, Adcy3, Adcy4, Adcy5, Adcy6, Adcy7, Adcy8, Adcy9).
  Adcy1 group activates 3',5'-Cyclic AMP.
  3',5'-Cyclic AMP activates Prkacb/Prkaca.
  Prkacb/Prkaca activates Cacna1d group (Cacna1d, Cacna1f, Cacna1s, Cacnb1, Cacnb2, Cacnb3, Cacnb4, Cacna2d1, Cacna2d2, Cacna2d3, Cacng1, Cacng2, Cacng3, Cacng4, Cacng5, Cacng6, Cacng7, Cacng8, 122102546 [CACNA2D4], 122110569 [CACNG2]) and Ryr2 by phosphorylation.
  Prkacb/Prkaca inhibits Pln by phosphorylation.
  Pln inhibits Atp2a1/Atp2a2/Atp2a3.
  Tnnc1 binds Tnni3 and Tnnt2.
  Tnnt2 binds Tnni3 and Tpm1 group (Tpm1, Tpm2, Tpm3, Tpm4, 122125925 [TPM1], 122108101 [TPM3]).
  Tnni3 binds Actc1.
  Actc1 binds Tpm1 group and 122113382 [MYH6_7]/122113387 [MYH6_7].
  122113382 [MYH6_7]/122113387 [MYH6_7] binds Myl3 and Myl2.
  Mybpc3 binds 122113382 [MYH6_7]/122113387 [MYH6_7].

Genes:
  Itgb4 (122094922): integrin beta-4 [K06525]
  Cacng4 (122094950): voltage-dependent calcium channel gamma-4 subunit isoform X1 [K04869]
  Cacng5 (122094956): voltage-dependent calcium channel gamma-5 subunit [K04870]
  Cacng1 (122094975): voltage-dependent calcium channel gamma-1 subunit isoform X1 [K04866]
  Dag1 (122095549): dystroglycan [K06265]
  Cacna2d2 (122095552): voltage-dependent calcium channel subunit alpha-2/delta-2 [K04859]
  Myl3 (122095699): myosin light chain 3 [K12749]
  Atp2a1 (122096216): sarcoplasmic/endoplasmic reticulum calcium ATPase 1 isoform X1 [K05853; EC 7.2.2.10]
  Itga9 (122096773): integrin alpha-9 [K06585]
  Emd (122097016): emerin [K12569]
  Tgfb1 (122097410): transforming growth factor beta-1 proprotein [K13375]
  Itgb5 (122097598): integrin beta-5 [K06588]
  Adcy5 (122097950): adenylate cyclase type 5 [K08045; EC 4.6.1.1]
  Atp2a2 (122098533): sarcoplasmic/endoplasmic reticulum calcium ATPase 2 [K05853; EC 7.2.2.10]
  Myl2 (122098548): myosin regulatory light chain 2, ventricular/cardiac muscle isoform isoform X1 [K10351]
  Cacna1f (122098776): voltage-dependent L-type calcium channel subunit alpha-1F isoform X1 [K04853]
  Nos1 (122099033): nitric oxide synthase, brain [K13240; EC 1.14.13.39]
  Actg1 (122099409): actin, cytoplasmic 2 [K05692]
  Sgca (122100380): alpha-sarcoglycan [K12565]
  Itga2b (122100605): integrin alpha-IIb isoform X1 [K06476]
  Tpm4 (122100886): tropomyosin alpha-4 chain isoform X1 [K10375]
  Sgcd (122101054): delta-sarcoglycan [K12563]
  Sntb1 (122102442): beta-1-syntrophin [K24064]
  122102546: voltage-dependent calcium channel alpha-2/delta-4 [K04861]
  Itga3 (122103268): integrin alpha-3 [K06482]
  Itgb3 (122103395): integrin beta-3 [K06493]
  Cacnb1 (122103511): voltage-dependent L-type calcium channel subunit beta-1 isoform X1 [K04862]
  Dtna (122104295): LOW QUALITY PROTEIN: dystrobrevin alpha [K26998]
  Slc8a1 (122104501): sodium/calcium exchanger 1 isoform X1 [K05849]
  Prkacb (122104508): cAMP-dependent protein kinase catalytic subunit beta isoform X1 [K04345; EC 2.7.11.11]
  Mybpc3 (122105354): myosin-binding protein C, cardiac-type [K12568]
  Adcy6 (122106258): adenylate cyclase type 6 isoform X1 [K08046; EC 4.6.1.1]
  Cacnb3 (122106361): voltage-dependent L-type calcium channel subunit beta-3 isoform X1 [K04864]
  Sgcb (122106663): beta-sarcoglycan [K12566]
  Des (122107478): desmin [K07610]
  Pln (122107938): cardiac phospholamban [K05852]
  Tnnc1 (122107982): troponin C, slow skeletal and cardiac muscles [K05865]
  Cacna2d3 (122108012): voltage-dependent calcium channel subunit alpha-2/delta-3 [K04860]
  122108101: tropomyosin alpha-3 chain-like [K09290]
  Cacna1d (122108123): voltage-dependent L-type calcium channel subunit alpha-1D [K04851]
  Cav3 (122108190): caveolin-3 [K12959]
  Itga10 (122109053): integrin alpha-10 isoform X1 [K06586]
  Lmna (122109350): lamin [K12641]
  Tgfb2 (122109464): transforming growth factor beta-2 proprotein isoform X1 [K13376]
  Tpm3 (122109756): tropomyosin alpha-3 chain isoform X1 [K09290]
  122110569: voltage-dependent calcium channel gamma-2 [K04867]
  Cacng8 (122110693): voltage-dependent calcium channel gamma-8 subunit [K04873]
  Cacng7 (122110697): voltage-dependent calcium channel gamma-7 subunit [K04872]
  Cacng6 (122110699): voltage-dependent calcium channel gamma-6 subunit [K04871]
  Tnni3 (122110728): troponin I, cardiac muscle [K12044]
  Itgb6 (122110843): integrin beta-6 [K06589]
  Cacnb4 (122110846): voltage-dependent L-type calcium channel subunit beta-4 isoform X1 [K04865]
  Tnf (122111281): tumor necrosis factor isoform X1 [K03156]
  Cacna2d1 (122111799): voltage-dependent calcium channel subunit alpha-2/delta-1 [K04858]
  Sgce (122111925): epsilon-sarcoglycan isoform X1 [K27061]
  Sgcg (122112801): gamma-sarcoglycan [K12564]
  Itgb1 (122112991): integrin beta-1 [K05719]
  Cacnb2 (122113099): voltage-dependent L-type calcium channel subunit beta-2 isoform X1 [K04863]
  Itga8 (122113136): integrin alpha-8 [K06584]
  Ryr2 (122113232): ryanodine receptor 2 [K04962]
  Agt (122113292): angiotensinogen [K09821]
  Adcy4 (122113375): adenylate cyclase type 4 [K08044; EC 4.6.1.1]
  122113382: myosin-6 [K17751]
  122113387: myosin-7 [K17751]
  Actb (122113601): actin, cytoplasmic 1 [K05692]
  Tpm1 (122114355): tropomyosin alpha-1 chain isoform X1 [K10373]
  Actc1 (122114665): actin, alpha cardiac muscle 1 [K12314]
  Itga4 (122114964): integrin alpha-4 [K06483]
  Itgav (122114967): integrin alpha-V [K06487]
  Ttn (122114971): titin [K12567; EC 2.7.11.1]
  Adrb1 (122115801): beta-1 adrenergic receptor [K04141]
  Cacng3 (122116183): voltage-dependent calcium channel gamma-3 subunit [K04868]
  Itga2 (122116951): integrin alpha-2 [K06481]
  Itga1 (122116967): integrin alpha-1 isoform X1 [K06480]
  Dmd (122118590): dystrophin isoform X1 [K10366]
  Slc8a3 (122118701): sodium/calcium exchanger 3 [K05849]
  Tgfb3 (122118877): transforming growth factor beta-3 proprotein isoform X1 [K13377]
  Igf1 (122119198): insulin-like growth factor I isoform X1 [K05459]
  Cacng2 (122119286): voltage-dependent calcium channel gamma-2 subunit [K04867]
  Adcy7 (122119361): adenylate cyclase type 7 isoform X1 [K08047; EC 4.6.1.1]
  Prkaca (122119798): cAMP-dependent protein kinase catalytic subunit alpha isoform X1 [K04345; EC 2.7.11.11]
  Itga6 (122120069): integrin alpha-6 isoform X1 [K06485]
  Snta1 (122120459): alpha-1-syntrophin [K24063]
  Adcy2 (122120987): adenylate cyclase type 2 [K08042; EC 4.6.1.1]
  Itgb8 (122121557): integrin beta-8 isoform X1 [K06591]
  Lama2 (122121860): laminin subunit alpha-2 [K05637]
  Adcy3 (122122500): adenylate cyclase type 3 isoform X1 [K08043; EC 4.6.1.1]
  Tpm2 (122122920): tropomyosin beta chain isoform X1 [K10374]
  Itga11 (122122943): integrin alpha-11 [K06587]
  Adcy9 (122123783): adenylate cyclase type 9 isoform X1 [K08049; EC 4.6.1.1]
  Itgb7 (122124271): integrin beta-7 [K06590]
  Itga5 (122124347): integrin alpha-5 [K06484]
  122124386: integrin alpha-7 [K06583]
  Lama1 (122124478): laminin subunit alpha-1 [K05637]
  122124612: guanine nucleotide-binding protein G(s) subunit alpha isoform X1 [K04632]
  122124614: neuroendocrine secretory protein 55-like [K04632]
  Atp2a3 (122124839): sarcoplasmic/endoplasmic reticulum calcium ATPase 3 isoform X1 [K05853; EC 7.2.2.10]
  Adcy8 (122125337): adenylate cyclase type 8 isoform X1 [K08048; EC 4.6.1.1]
  Slc8a2 (122125851): sodium/calcium exchanger 2 isoform X1 [K05849]
  122125925: tropomyosin alpha-1 chain-like [K10373]
  Sntb2 (122126199): beta-2-syntrophin [K24064]
  Cacna1s (122126705): voltage-dependent L-type calcium channel subunit alpha-1S [K04857]
  Tnnt2 (122126733): troponin T, cardiac muscle isoform X1 [K12045]
  Sgcz (122127041): zeta-sarcoglycan isoform X1 [K27062]
  Adcy1 (122128067): adenylate cyclase type 1 [K08041; EC 4.6.1.1]

Compounds on the reference map, across all species:
Calcium cation; 3',5'-Cyclic AMP; Sodium cation

Diseases:
  Dilated cardiomyopathy (H00294)

Related pathways:
  Cardiac muscle contraction; TGF-beta signaling pathway; ECM-receptor interaction; Renin-angiotensin system; Viral myocarditis
